# Ribosome - Bosea sp. PAMC 26642
KEGG pathway bop03010
Organism: Bosea sp. PAMC 26642 (Prokaryotes > Bacteria > Alphaproteobacteria > Allobosea)
Derived from the reference map by orthology, which does not show that the pathway is active here.
Class: Genetic Information Processing > Translation

Genes:
* AXW83_24760: 30S ribosomal protein S1 [K02945]
* AXW83_07070: 30S ribosomal protein S2 [K02967]
* AXW83_08585: 30S ribosomal protein S3 [K02982]
* AXW83_09545: 30S ribosomal protein S4 [K02986]
* AXW83_08530: 30S ribosomal protein S5 [K02988]
* AXW83_06940: 30S ribosomal protein S6 [K02990]
* AXW83_08635: 30S ribosomal protein S7 [K02992]
* AXW83_08545: 30S ribosomal protein S8 [K02994]
* AXW83_03960: 30S ribosomal protein S9 [K02996]
* rpsJ (AXW83_08620): 30S ribosomal protein S10 [K02946]
* AXW83_08495: 30S ribosomal protein S11 [K02948]
* rpsL (AXW83_08640): 30S ribosomal protein S12 [K02950]
* AXW83_08500: 30S ribosomal protein S13 [K02952]
* AXW83_08550: 30S ribosomal protein S14 [K02954]
* AXW83_19415: 30S ribosomal protein S15 [K02956]
* AXW83_11165: 30S ribosomal protein S16 [K02959]
* AXW83_08570: 30S ribosomal protein S17 [K02961]
* AXW83_06935: 30S ribosomal protein S18 [K02963]
* AXW83_08595: 30S ribosomal protein S19 [K02965]
* AXW83_20520: 30S ribosomal protein S20 [K02968]
* AXW83_14020: 30S ribosomal protein S21 [K02970]
* AXW83_14680: 30S ribosomal protein S21 [K02970]
* AXW83_08675: 50S ribosomal protein L1 [K02863]
* rplB (AXW83_08600): 50S ribosomal protein L2 [K02886]
* AXW83_08615: 50S ribosomal protein L3 [K02906]
* AXW83_08610: 50S ribosomal protein L4 [K02926]
* AXW83_08555: 50S ribosomal protein L5 [K02931]
* AXW83_08540: 50S ribosomal protein L6 [K02933]
* AXW83_08665: 50S ribosomal protein L7/L12 [K02935]
* AXW83_06925: 50S ribosomal protein L9 [K02939]
* AXW83_08670: 50S ribosomal protein L10 [K02864]
* AXW83_08680: 50S ribosomal protein L11 [K02867]
* AXW83_03955: 50S ribosomal protein L13 [K02871]
* AXW83_08565: 50S ribosomal protein L14 [K02874]
* AXW83_08520: 50S ribosomal protein L15 [K02876]
* AXW83_08580: 50S ribosomal protein L16 [K02878]
* AXW83_08485: 50S ribosomal protein L17 [K02879]
* AXW83_08535: 50S ribosomal protein L18 [K02881]
* AXW83_11215: 50S ribosomal protein L19 [K02884]
* rplT (AXW83_00805): 50S ribosomal protein L20 [K02887]
* AXW83_17885: 50S ribosomal protein L21 [K02888]
* AXW83_08590: 50S ribosomal protein L22 [K02890]
* AXW83_08605: 50S ribosomal protein L23 [K02892]
* AXW83_08560: 50S ribosomal protein L24 [K02895]
* AXW83_11595: 50S ribosomal protein L25/general stress protein Ctc [K02897]
* AXW83_17880: 50S ribosomal protein L27 [K02899]
* AXW83_17580: 50S ribosomal protein L28 [K02902]
* AXW83_08575: 50S ribosomal protein L29 [K02904]
* AXW83_08525: 50S ribosomal protein L30 [K02907]
* rpmE (AXW83_13955): 50S ribosomal protein L31 [K02909]
* AXW83_16295: 50S ribosomal protein L32 [K02911]
* AXW83_06015: 50S ribosomal protein L33 [K02913]
* rpmH (AXW83_20245): 50S ribosomal protein L34 [K02914]
* AXW83_00800: 50S ribosomal protein L35 [K02916]
* AXW83_16755: 50S ribosomal protein L36 [K02919]
* AXW83_18950: 16S ribosomal RNA [K01977]
* AXW83_18935: 23S ribosomal RNA [K01980]
* rrf (AXW83_18930): 5S ribosomal RNA [K01985]
